L-phenylalanine biosynthesis in Arsenicicoccus cauae

Class: Amino-acid biosynthesis. Proteins placed by automatic annotation (unreviewed entries).

Sub-pathway: phenylpyruvate from prephenate
Step 1 of 1: prephenate dehydratase (EC 4.2.1.51). Genes: pheA (GGG17_03895, A0A6I3IR57)
  prephenate + H(+) = 3-phenylpyruvate + CO2 + H2O [RHEA:21648]
